# Galactose metabolism - Cellulomonas gilvus
KEGG pathway cga00052
Organism: Cellulomonas gilvus (Prokaryotes > Bacteria > Actinomycetota > Cellulomonas)
The steps and any description are KEGG's general ones. This genome's genes are matched to them by orthology.
Only part of this genome's gene assignments is listed here.
Class: Metabolism > Carbohydrate metabolism

Galactose degradation, Leloir pathway, galactose => alpha-D-glucose-1P (module M00632, complete in this genome)
Step 1: D-Galactose <=> alpha-D-Galactose (R10619, EC 5.1.3.3). Catalysed by aldose 1-epimerase: Celgi_2325, Celgi_3056.
Step 2: alpha-D-Galactose => alpha-D-Galactose 1-phosphate. ATP + alpha-D-Galactose <=> ADP + alpha-D-Galactose 1-phosphate (R01092, EC 2.7.1.6). Catalysed by galactokinase: Celgi_0957.
Step 3: alpha-D-Galactose 1-phosphate + UDP-glucose <=> UDP-alpha-D-galactose + D-Glucose 1-phosphate. UDP-glucose + alpha-D-Galactose 1-phosphate <=> D-Glucose 1-phosphate + UDP-alpha-D-galactose (R00955, EC 2.7.7.12). Catalysed by UDPglucose--hexose-1-phosphate uridylyltransferase: Celgi_0958.
Step 4: UDP-alpha-D-galactose <=> UDP-glucose. UDP-glucose <=> UDP-alpha-D-galactose (R00291, EC 5.1.3.2). Catalysed by UDP-glucose 4-epimerase: Celgi_0984, Celgi_1560, Celgi_2708.

Further reactions
- D-Tagatose 6-phosphate <=> D-Tagatose 1,6-bisphosphate. D-Tagatose 6-phosphate + ATP <=> D-Tagatose 1,6-bisphosphate + ADP (R03236, EC 2.7.1.11). Catalysed by ATP-dependent phosphofructokinase / diphosphate-dependent phosphofructokinase: Celgi_1623, Celgi_2417.
- D-Galactose <=> D-Tagatose (R13545, EC 5.3.1.4). Catalysed by L-arabinose isomerase: Celgi_2577.
- alpha-D-Glucose <=> alpha-D-Glucose 6-phosphate. ATP + alpha-D-Glucose <=> ADP + alpha-D-Glucose 6-phosphate (R01786, EC 2.7.1.2). Catalysed by glucokinase: Celgi_1432, Celgi_2242.
- Galactan => D-Galactose. Galactan + H2O <=> D-Galactose + Galactan (R01105, EC 3.2.1.23). Catalysed by beta-galactosidase: Celgi_0813, Celgi_2437, Celgi_2449.
- alpha-D-Galactosyl-(1->3)-1D-myo-inositol <=> D-Galactose + myo-Inositol. alpha-D-Galactosyl-(1->3)-1D-myo-inositol + H2O <=> myo-Inositol + D-Galactose (R01194, EC 3.2.1.22). Catalysed by alpha-galactosidase: Celgi_2554, Celgi_2570.
- Raffinose => Sucrose. Raffinose + H2O <=> D-Galactose + Sucrose (R01103, EC 3.2.1.22). Catalysed by alpha-galactosidase: Celgi_2554, Celgi_2570.
- Sucrose => D-Glucose + D-Fructose. Sucrose + H2O <=> D-Fructose + D-Glucose (R00801, EC 3.2.1.10, 3.2.1.20). Catalysed by oligo-1,6-glucosidase: Celgi_2390; alpha-glucosidase: Celgi_1044, Celgi_1265, Celgi_1270.
- Melibiose => D-Galactose + D-Glucose. Melibiose + H2O <=> D-Galactose + D-Glucose (R01101, EC 3.2.1.22). Catalysed by alpha-galactosidase: Celgi_2554, Celgi_2570.
- Stachyose => D-Galactose + Raffinose. Stachyose + H2O <=> Raffinose + D-Galactose (R03634, EC 3.2.1.22). Catalysed by alpha-galactosidase: Celgi_2554, Celgi_2570.
- D-Gal alpha 1->6D-Gal alpha 1->6D-Glucose => Melibiose + D-Galactose. D-Gal alpha 1->6D-Gal alpha 1->6D-Glucose + H2O <=> D-Galactose + Melibiose (R05549, EC 3.2.1.22). Catalysed by alpha-galactosidase: Celgi_2554, Celgi_2570.
- D-Glucose 1-phosphate <=> UDP-glucose. UTP + D-Glucose 1-phosphate <=> Diphosphate + UDP-glucose (R00289, EC 2.7.7.9). Catalysed by UTP--glucose-1-phosphate uridylyltransferase: Celgi_0566.
- D-Glucose 1-phosphate <=> alpha-D-Glucose 6-phosphate (R00959, EC 5.4.2.2). Catalysed by phosphoglucomutase: Celgi_0170.
- 3-beta-D-Galactosyl-sn-glycerol <=> Glycerol + D-Galactose. 3-beta-D-Galactosyl-sn-glycerol + H2O <=> D-Galactose + Glycerol (R01104, EC 3.2.1.22). Catalysed by alpha-galactosidase: Celgi_2554, Celgi_2570.
- Epimelibiose <=> D-Mannose + D-Galactose. Epimelibiose + H2O <=> D-Mannose + D-Galactose (R01329, EC 3.2.1.22). Catalysed by alpha-galactosidase: Celgi_2554, Celgi_2570.
- Melibiitol <=> D-Sorbitol + D-Galactose. Melibiitol + H2O <=> D-Sorbitol + D-Galactose (R02926, EC 3.2.1.22). Catalysed by alpha-galactosidase: Celgi_2554, Celgi_2570.

Modules complete in this genome
- Galactose degradation, Leloir pathway, galactose => alpha-D-glucose-1P (M00632)
- UDP-Gal biosynthesis, Gal => UDP-Gal (M00554)
